A KEGG organism pathway
Organism: Bermanella marisrubri (Prokaryotes > Bacteria > other Gammaproteobacteria > Bermanella)
Genes are placed on KEGG's reference pathway by orthology. The organism may not use every step.
Only part of this genome's gene assignments is listed here.

Genes:
  dnaK (HF888_13510): molecular chaperone DnaK [K04043]
  groL (HF888_04315): chaperonin GroEL [K04077; EC 5.6.1.7]
  htpG (HF888_07015): molecular chaperone HtpG [K04079]
  HF888_02700: gamma-glutamylcyclotransferase [K07232; EC 4.3.2.7]

The pathway described above: Integrated stress response (ISR) signaling pathway - Bermanella marisrubri
KEGG pathway bmar04156
Class: Cellular Processes > Cell growth and death
